# Sulfur relay system - Zymobacter palmae
KEGG pathway zpl04122
Organism: Zymobacter palmae (Prokaryotes > Bacteria > other Gammaproteobacteria > Zymobacter)
Derived from the reference map by orthology, which does not show that the pathway is active here.
Class: Genetic Information Processing > Folding, sorting and degradation

Interactions and regulation (reference wiring, genes placed by orthology)
- Key: -> activation, -| inhibition, => induced expression, =| repressed expression, --- binding, -+- dissociation, ..> indirect effect, -/- lost interaction, ... state change.
- ZBT109_2371 [iscS] -> ZBT109_1877 [TST]
- ZBT109_2371 [iscS] -> ZBT109_1188 [tusA]
- ZBT109_1188 [tusA] -> ZBT109_1289 [tusD]
- ZBT109_1289 [tusD] -> ZBT109_1290 [tusC]; ZBT109_1291 [tusE]
- ZBT109_1291 [tusE] -> ZBT109_0537 [mnmA] (binding/association)
- ZBT109_1920 [thiS] -> ZBT109_1918 [thiF]

Genes
- ZBT109_2371: cysteine sulfinate desulfinase [K04487; EC 2.8.1.7]
- ZBT109_1877: rhodanese-related sulfurtransferase [K01011; EC 2.8.1.1, 2.8.1.2]
- ZBT109_1188: predicted redox protein [K04085; EC 2.8.1.-]
- ZBT109_1290: dsrE-like protein [K07236]
- ZBT109_1289: uncharacterized protein [K07235; EC 2.8.1.-]
- ZBT109_1291: dissimilatory sulfite reductase [K11179; EC 2.8.1.-]
- ZBT109_0537: tRNA (5-methylaminomethyl-2-thiouridylate)-methyltransferase [K00566; EC 2.8.1.13]
- ZBT109_1920: sulfur carrier protein ThiS [K03154]
- ZBT109_1918: 4-methyl-5-(beta-hydroxyethyl)thiazole monophosphate synthesis protein [K03148; EC 2.7.7.73]
